Organism: Idiomarina tyrosinivorans. Proteins placed by automatic annotation (unreviewed entries).

Sub-pathway: malonyl-CoA from acetyl-CoA
Step 1 of 1: biotin carboxylase (EC 6.3.4.14). Genes: accC (CWI84_11470, A0A432ZFC8)
  N(6)-biotinyl-L-lysyl-[protein] + hydrogencarbonate + ATP = N(6)-carboxybiotinyl-L-lysyl-[protein] + ADP + phosphate + H(+) [RHEA:13501]
Step 1 of 1: acetyl-CoA carboxytransferase (EC 2.1.3.15). Genes: accA (CWI84_10160, A0A432ZLS8), accD (CWI84_08755, A0A432ZPD7)
  N(6)-carboxybiotinyl-L-lysyl-[protein] + acetyl-CoA = N(6)-biotinyl-L-lysyl-[protein] + malonyl-CoA [RHEA:54728]

Pathway: malonyl-CoA biosynthesis (lipid metabolism) in Idiomarina tyrosinivorans.
